AGORA2 Staphylococcus aureus ST228 18412: Beta-alanine metabolism
Organism: Staphylococcus aureus ST228 18412
4 reactions and 3 genes.

1. Aminobutyraldehyde Dehydrogenase, EC 1.2.1.-, 1.2.1.19, 1.2.1.3
   4-Aminobutanal + H2O + NAD+ -> 4-Aminobutanoate + 2 H+ + NADH  (cytosol)
   Genes: Staphylococcus_aureus_ST228_18412__.RAST.CDS.1968 or Staphylococcus_aureus_ST228_18412__.RAST.CDS.1796

2. 4-Aminobutyraldehyde:nad[c]+ oxidoreductase, EC 1.2.1.3
   4-Aminobutanal + H2O + NADP+ <-> 4-Aminobutanoate + 2 H+ + NADPH  (cytosol)
   Genes: Staphylococcus_aureus_ST228_18412__.RAST.CDS.1796 or Staphylococcus_aureus_ST228_18412__.RAST.CDS.1968

3. Aspartate 1-Decarboxylase, EC 4.1.1.11, 4.1.1.15
   L-aspartate + H+ -> beta-alanine + CO2  (cytosol)
   Genes: 1075082.3.2439.peg

4. Beta-Aminopropion Aldehyde:NAD+ Oxidoreductase
   beta-Aminopropion aldehyde + H2O + NAD+ -> beta-alanine + 2 H+ + NADH  (cytosol)
   Genes: Staphylococcus_aureus_ST228_18412__.RAST.CDS.1796 or Staphylococcus_aureus_ST228_18412__.RAST.CDS.1968